Organism: Magnolia biondii
Source: MapMan bin assignment (PLAZA 5.0)

Genes assigned to this bin (5):
MBI10_g36213_MAGBIO MBI10_g36209_MAGBIO MBI01_g10121_MAGBIO MBI19_g03269_MAGBIO MBI04_g22937_MAGBIO

MapMan bin: RNA processing > RNA 3'-end processing > mRNA polyadenylation > poly(A) RNA polymerase activity > poly(A) RNA polymerase
Identifier: 16.3.1.1.1
Parent bin: RNA processing > RNA 3'-end processing > mRNA polyadenylation > poly(A) RNA polymerase activity
